Phosphatidylethanolamine biosynthesis in Brevibacillus borstelensis AK1

Class: Phospholipid metabolism. Proteins placed by automatic annotation (unreviewed entries).

Sub-pathway: phosphatidylethanolamine from CDP-diacylglycerol
Step 2 of 2: phosphatidylserine decarboxylase (EC 4.1.1.65). Genes: psd (I532_15751, M8DXR9)
  a 1,2-diacyl-sn-glycero-3-phospho-L-serine + H(+) = a 1,2-diacyl-sn-glycero-3-phosphoethanolamine + CO2 [RHEA:20828]
